Target: Lztfl1
Organism: Rattus norvegicus (translated from human by orthology)
Evidence: text mining, prediction, high-throughput screens or automatic expansion of pathway diagrams; not curated as such by hand
Identifier: Q562C6
Protein name: Leucine zipper transcription factor-like protein 1

Text-mined or predicted regulation:
1. Runx1 regulates transcription of Lztfl1 [PAZAR, DoRothEA confidence D; PMID 20019798]
2. Transcription factors without a cited paper, each regulates transcription of Lztfl1: A0A8I5ZMQ8, A6IHU9, Ets1, Fos, Foxa1, Gata2, Gata3, Mitf, Tal1, Tfap2c [PAZAR, DoRothEA confidence D]; Bcl11a, Ep300, Mef2a [ENCODE-distal]; Cebpb, Max, Usf2 [ENCODE-proximal]; Nfatc1 [ReMap, DoRothEA confidence D]; Spi1 [ENCODE-distal, PAZAR, DoRothEA confidence D]; Srebf1 [ENCODE-proximal, HOCOMOCO, ReMap, DoRothEA confidence C]